L-lysine degradation via saccharopine pathway in Aequoribacter fuscus

Class: Amino-acid degradation. Proteins placed by automatic annotation (unreviewed entries).

Sub-pathway: glutaryl-CoA from L-lysine
Step 6 of 6: dihydrolipoyllysine-residue succinyltransferase (EC 2.3.1.61). Genes: IMCC3088_2673 (F3L4S2)
  N(6)-[(R)-dihydrolipoyl]-L-lysyl-[protein] + succinyl-CoA = N(6)-[(R)-S(8)-succinyldihydrolipoyl]-L-lysyl-[protein] + CoA [RHEA:15213]
